A KEGG organism pathway
Organism: Halobacteriovorax sp. BALOs_7 (Prokaryotes > Bacteria > Bdellovibrionota > Halobacteriovorax)
Derived from the reference map by orthology, which does not show that the pathway is active here.

## Reaction sequence 1
1. D-Fructose 6-phosphate + D-Glyceraldehyde 3-phosphate <=> D-Erythrose 4-phosphate + D-Xylulose 5-phosphate (R01067, EC 2.2.1.1). Catalysed by transketolase: BALOs_2235.
2. D-Erythrose 4-phosphate + D-Fructose 6-phosphate <=> Sedoheptulose 7-phosphate + D-Glyceraldehyde 3-phosphate. Sedoheptulose 7-phosphate + D-Glyceraldehyde 3-phosphate <=> D-Erythrose 4-phosphate + D-Fructose 6-phosphate (R08575, EC 2.2.1.2). Catalysed by transaldolase: BALOs_1747.
3. Sedoheptulose 7-phosphate + D-Glyceraldehyde 3-phosphate <=> D-Ribose 5-phosphate + D-Xylulose 5-phosphate (R01641, EC 2.2.1.1). Catalysed by transketolase: BALOs_2235.
4. D-Xylulose 5-phosphate <=> D-Ribulose 5-phosphate. D-Ribulose 5-phosphate <=> D-Xylulose 5-phosphate (R01529, EC 5.1.3.1). Catalysed by ribulose-phosphate 3-epimerase: rpe (BALOs_3020).
5. D-Ribulose 5-phosphate <=> D-Ribose 5-phosphate. D-Ribose 5-phosphate <=> D-Ribulose 5-phosphate (R01056, EC 5.3.1.6). Catalysed by ribose 5-phosphate isomerase B: rpiB (BALOs_2694).

## Reaction sequence 2 (genes listed for only part of it)
1. beta-D-Glucose 6-phosphate => D-Glucono-1,5-lactone 6-phosphate. Reaction R02736 or R10907. No gene is listed for this step.
2. D-Glucono-1,5-lactone 6-phosphate => 6-Phospho-D-gluconate. Reaction R02035. No gene is listed for this step.
3. 6-Phospho-D-gluconate => D-Ribulose 5-phosphate. Reaction R01528 or R10221. No gene is listed for this step.
4. D-Ribulose 5-phosphate <=> D-Xylulose 5-phosphate. Reaction R01529 (rpe), as in step 4 of reaction sequence 1.
5. From the product of step 3: D-Ribulose 5-phosphate <=> D-Ribose 5-phosphate. Reaction R01056 (rpiB), as in step 5 of reaction sequence 1.
6. D-Ribose 5-phosphate + D-Xylulose 5-phosphate <=> Sedoheptulose 7-phosphate + D-Glyceraldehyde 3-phosphate. Reaction R01641 (BALOs_2235), as in step 3 of reaction sequence 1.
7. Sedoheptulose 7-phosphate + D-Glyceraldehyde 3-phosphate <=> D-Erythrose 4-phosphate + D-Fructose 6-phosphate. Reaction R08575 (BALOs_1747), as in step 2 of reaction sequence 1.
8. D-Erythrose 4-phosphate + D-Xylulose 5-phosphate <=> D-Fructose 6-phosphate + D-Glyceraldehyde 3-phosphate. Reaction R01067 (BALOs_2235), as in step 1 of reaction sequence 1.
9. D-Fructose 6-phosphate <=> alpha-D-Glucose 6-phosphate. alpha-D-Glucose 6-phosphate <=> D-Fructose 6-phosphate (R13199, EC 5.3.1.9). Catalysed by glucose-6-phosphate isomerase: BALOs_2500.
10. alpha-D-Glucose 6-phosphate <=> beta-D-Glucose 6-phosphate (R02739, EC 5.3.1.9). Catalysed by glucose-6-phosphate isomerase: BALOs_2500.

## Reaction sequence 3 (genes listed for only part of it)
1. D-Ribulose 5-phosphate + Formaldehyde <=> D-arabino-Hex-3-ulose 6-phosphate. Reaction R05338. No gene is listed for this step.
2. D-arabino-Hex-3-ulose 6-phosphate <=> D-Fructose 6-phosphate. Reaction R05339. No gene is listed for this step.
3. D-Fructose 6-phosphate => D-Fructose 1,6-bisphosphate. ATP + D-Fructose 6-phosphate <=> ADP + D-Fructose 1,6-bisphosphate (R00756, EC 2.7.1.11). Catalysed by 6-phosphofructokinase 1: pfkA (BALOs_2701).
4. D-Fructose 1,6-bisphosphate <=> D-Glyceraldehyde 3-phosphate. D-Fructose 1,6-bisphosphate <=> Glycerone phosphate + D-Glyceraldehyde 3-phosphate (R01068, EC 4.1.2.13). Catalysed by fructose-bisphosphate aldolase, class II: BALOs_1242.

## Further reactions
* D-Ribose 5-phosphate <=> 5-Phospho-alpha-D-ribose 1-diphosphate. ATP + D-Ribose 5-phosphate <=> AMP + 5-Phospho-alpha-D-ribose 1-diphosphate (R01049, EC 2.7.6.1). Catalysed by ribose-phosphate pyrophosphokinase: BALOs_3009.
* alpha-D-Glucose 6-phosphate <=> beta-D-Fructose 6-phosphate (R02740, EC 5.3.1.9). Catalysed by glucose-6-phosphate isomerase: BALOs_2500.
* alpha-D-Ribose 1-phosphate <=> D-Ribose 5-phosphate (R01057, EC 5.4.2.2). Catalysed by phosphoglucomutase: pgm (BALOs_1105).
* 2-Deoxy-D-ribose 5-phosphate <=> D-Glyceraldehyde 3-phosphate. 2-Deoxy-D-ribose 5-phosphate <=> D-Glyceraldehyde 3-phosphate + Acetaldehyde (R01066, EC 4.1.2.4). Catalysed by deoxyribose-phosphate aldolase: deoC (BALOs_2022).

The pathway described above: Pentose phosphate pathway - Halobacteriovorax sp. BALOs_7
KEGG pathway hax00030
Class: Metabolism > Carbohydrate metabolism

## Modules complete in this genome
* PRPP biosynthesis, ribose-5P => PRPP (M00005)
* Pentose phosphate pathway, non-oxidative phase, fructose-6P => ribose-5P (M00007)
